Phenylalanine, tyrosine and tryptophan biosynthesis - Clostridium scatologenes
KEGG pathway csq00400
Organism: Clostridium scatologenes (Prokaryotes > Bacteria > Clostridia > Clostridium)
Projected from a reference pathway through KEGG orthologs, so not all of it need apply to this organism.
Class: Metabolism > Amino acid metabolism

Tryptophan biosynthesis, chorismate => tryptophan (module M00023, complete in this genome):
(1) Chorismate => Anthranilate. Chorismate + Ammonia <=> Anthranilate + Pyruvate + H2O (R00985, EC 4.1.3.27). Catalysed by anthranilate synthase component I: CSCA_1260; anthranilate synthase component II: CSCA_1261. Alternatively: Chorismate + L-Glutamine <=> Anthranilate + Pyruvate + L-Glutamate (R00986, EC 4.1.3.27). Catalysed by anthranilate synthase component I: CSCA_1260; anthranilate synthase component II: CSCA_1261.
(2) Anthranilate <=> N-(5-Phospho-D-ribosyl)anthranilate. N-(5-Phospho-D-ribosyl)anthranilate + Diphosphate <=> Anthranilate + 5-Phospho-alpha-D-ribose 1-diphosphate (R01073, EC 2.4.2.18). Catalysed by anthranilate phosphoribosyltransferase: CSCA_1262.
(3) N-(5-Phospho-D-ribosyl)anthranilate <=> 1-(2-Carboxyphenylamino)-1-deoxy-D-ribulose 5-phosphate (R03509, EC 5.3.1.24). Catalysed by phosphoribosylanthranilate isomerase: CSCA_1264.
(4) 1-(2-Carboxyphenylamino)-1-deoxy-D-ribulose 5-phosphate <=> Indoleglycerol phosphate. 1-(2-Carboxyphenylamino)-1-deoxy-D-ribulose 5-phosphate <=> Indoleglycerol phosphate + CO2 + H2O (R03508, EC 4.1.1.48). Catalysed by indole-3-glycerol phosphate synthase: CSCA_1263.
(5) Indoleglycerol phosphate <=> L-Tryptophan. L-Serine + Indoleglycerol phosphate <=> L-Tryptophan + D-Glyceraldehyde 3-phosphate + H2O (R02722, EC 4.2.1.20). Catalysed by tryptophan synthase alpha chain: CSCA_1266; tryptophan synthase beta chain: CSCA_1265.

Shikimate pathway, phosphoenolpyruvate + erythrose-4P => chorismate (module M00022, partly present):
(1) Phosphoenolpyruvate + D-Erythrose 4-phosphate => 2-Dehydro-3-deoxy-D-arabino-heptonate 7-phosphate. Phosphoenolpyruvate + D-Erythrose 4-phosphate + H2O <=> 2-Dehydro-3-deoxy-D-arabino-heptonate 7-phosphate + Orthophosphate (R01826, EC 2.5.1.54). Catalysed by 3-deoxy-7-phosphoheptulonate synthase: CSCA_1663.
(2) 2-Dehydro-3-deoxy-D-arabino-heptonate 7-phosphate => 3-Dehydroquinate. 2-Dehydro-3-deoxy-D-arabino-heptonate 7-phosphate <=> 3-Dehydroquinate + Orthophosphate (R03083, EC 4.2.3.4). Catalysed by 3-dehydroquinate synthase: CSCA_1661, CSCA_3105.
(3) 3-Dehydroquinate <=> 3-Dehydroshikimate. 3-Dehydroquinate <=> 3-Dehydroshikimate + H2O (R03084, EC 4.2.1.10). Catalysed by 3-dehydroquinate dehydratase I: CSCA_1652; 3-dehydroquinate dehydratase II: CSCA_0417.
(4) 3-Dehydroshikimate <=> Shikimate. Reaction R02413. No gene is listed for this step.
(5) Shikimate => Shikimate 3-phosphate. ATP + Shikimate <=> ADP + Shikimate 3-phosphate (R02412, EC 2.7.1.71). Catalysed by shikimate kinase: CSCA_1656, CSCA_1748.
(6) Shikimate 3-phosphate <=> 5-O-(1-Carboxyvinyl)-3-phosphoshikimate. Phosphoenolpyruvate + Shikimate 3-phosphate <=> Orthophosphate + 5-O-(1-Carboxyvinyl)-3-phosphoshikimate (R03460, EC 2.5.1.19). Catalysed by 3-phosphoshikimate 1-carboxyvinyltransferase: CSCA_1660.
(7) 5-O-(1-Carboxyvinyl)-3-phosphoshikimate => Chorismate. 5-O-(1-Carboxyvinyl)-3-phosphoshikimate <=> Chorismate + Orthophosphate (R01714, EC 4.2.3.5). Catalysed by chorismate synthase: CSCA_1659.

Phenylalanine biosynthesis, chorismate => phenylpyruvate => phenylalanine (module M00024, partly present):
(1) Chorismate <=> Prephenate (R01715, EC 5.4.99.5). Catalysed by chorismate mutase: CSCA_4952; chorismate mutase / prephenate dehydratase: CSCA_1658.
(2) Prephenate => Phenylpyruvate. Prephenate <=> Phenylpyruvate + H2O + CO2 (R01373, EC 4.2.1.51). Catalysed by chorismate mutase / prephenate dehydratase: CSCA_1658.
(3) Phenylpyruvate <=> L-Phenylalanine. L-Phenylalanine + 2-Oxoglutarate <=> Phenylpyruvate + L-Glutamate (R00694, EC 2.6.1.1, 2.6.1.9). Catalysed by aspartate aminotransferase: CSCA_2041, CSCA_2098, CSCA_2759; histidinol-phosphate aminotransferase: CSCA_2393, CSCA_2603, CSCA_2903; aspartate aminotransferase: CSCA_5151.

Tyrosine biosynthesis, chorismate => HPP => tyrosine (module M00025, partly present):
(1) Chorismate <=> Prephenate. Reaction R01715 (CSCA_4952, CSCA_1658), as in step 1 of module M00024.
(2) Prephenate <=> 3-(4-Hydroxyphenyl)pyruvate. Prephenate + NAD+ <=> 3-(4-Hydroxyphenyl)pyruvate + CO2 + NADH + H+ (R01728, EC 1.3.1.12). Catalysed by prephenate dehydrogenase: CSCA_1662.
(3) 3-(4-Hydroxyphenyl)pyruvate <=> L-Tyrosine. L-Tyrosine + 2-Oxoglutarate <=> 3-(4-Hydroxyphenyl)pyruvate + L-Glutamate (R00734, EC 2.6.1.1, 2.6.1.9). Catalysed by aspartate aminotransferase: CSCA_2041, CSCA_2098, CSCA_2759; histidinol-phosphate aminotransferase: CSCA_2393, CSCA_2603, CSCA_2903; aspartate aminotransferase: CSCA_5151.

Further reactions:
L-Arogenate => L-Phenylalanine. L-Arogenate <=> L-Phenylalanine + H2O + CO2 (R00691, EC 4.2.1.51). Catalysed by chorismate mutase / prephenate dehydratase: CSCA_1658.
Indoleglycerol phosphate <=> Indole. Indoleglycerol phosphate <=> Indole + D-Glyceraldehyde 3-phosphate (R02340, EC 4.2.1.20). Catalysed by tryptophan synthase alpha chain: CSCA_1266; tryptophan synthase beta chain: CSCA_1265.
Indole => L-Tryptophan. L-Serine + Indole <=> L-Tryptophan + H2O (R00674, EC 4.2.1.20). Catalysed by tryptophan synthase alpha chain: CSCA_1266; tryptophan synthase beta chain: CSCA_1265.

Compounds on the reference map, across all species:
Phosphoenolpyruvate; L-Tryptophan; L-Phenylalanine; L-Tyrosine; Anthranilate; 5-Phospho-alpha-D-ribose 1-diphosphate; Phenylpyruvate; 3,4-Dihydroxybenzoate; Chorismate; Prephenate; D-Erythrose 4-phosphate; Quinate; D-Fructose 1,6-bisphosphate; L-Aspartate 4-semialdehyde; Indole; Shikimate; 3-Hydroxybenzoate; L-Arogenate; 3-Dehydroquinate; D-Fructose 1-phosphate; 3-(4-Hydroxyphenyl)pyruvate; 5-O-(1-Carboxyvinyl)-3-phosphoshikimate; 1-(2-Carboxyphenylamino)-1-deoxy-D-ribulose 5-phosphate; 3-Dehydroshikimate; Shikimate 3-phosphate; Indoleglycerol phosphate; N-(5-Phospho-D-ribosyl)anthranilate; 2-Dehydro-3-deoxy-D-arabino-heptonate 7-phosphate; 6-Deoxy-5-ketofructose 1-phosphate; 2-Amino-3,7-dideoxy-D-threo-hept-6-ulosonic acid; L-Homophenylalanine; 2-Oxo-4-phenylbutyric acid; 2-Benzylmalic acid; 3-Benzylmalic acid; (4R,5R)-4,5-Dihydroxycyclohexa-1(6),2-diene-1-carboxylate

Modules complete in this genome:
Tryptophan biosynthesis, chorismate => tryptophan (M00023)

Related pathways:
Glycolysis / Gluconeogenesis; Pentose phosphate pathway; Ubiquinone and other terpenoid-quinone biosynthesis; Tyrosine metabolism; Phenylalanine metabolism; Benzoate degradation; Tryptophan metabolism; Carbon fixation by Calvin cycle; Folate biosynthesis
